Glycine cleavage in Solibacillus silvestris StLB046

Genome GCF_000271325.1 (Bacilli); 5 of 5 orthologous groups present.

- GcvP1, Glycine cleavage system protein P (pyridoxal-binding), N-terminal domain (COG0403; EC 1.4.4.2): SSIL_RS08670 (WP_014823436.1, 448 aa)
- GcvP2, Glycine cleavage system protein P (pyridoxal-binding), C-terminal domain (COG1003; EC 1.4.4.2): SSIL_RS08675 (WP_014823437.1, 493 aa)
- GcvT, Glycine cleavage system protein T (aminomethyltransferase) (COG0404; EC 2.1.2.10): SSIL_RS08665 (WP_014823435.1, 367 aa)
- GcvH, Glycine cleavage system protein H (lipoate-binding) (COG0509): SSIL_RS05575 (WP_014823029.1, 126 aa)
- Lpd, Dihydrolipoyl dehydrogenase (COG1249; EC 1.8.1.4): SSIL_RS09055 (WP_014823492.1, 469 aa), SSIL_RS13970 (WP_014824293.1, 445 aa), SSIL_RS16305 (WP_008403464.1, 470 aa)
